144184.3 (emmamglass/ProbioticsAndWomensHealth): Fluorobenzoate degradation
Organism: Corynebacterium afermentans subsp. lipophilum
5 reactions and 1 gene.
The model file names no subsystems; reactions are grouped by the subsystem or pathway that their identifiers have in BiGG, VMH, KEGG or MetaCyc, so a group may be only a fragment of its pathway.
Gene identifiers with a prefix, such as rpy:Y013_13595, appear to be sequence matches in KEGG and can belong to other species.

1. 4-fluorobenzoate,NADH:oxygen oxidoreductase (1,2-hydroxylating), EC 1.14.12.10
   4-Fluorobenzoate + NADH + O2 + H+ <-> 4-Fluorocyclohexadiene-cis,cis-1,2-diol-1-carboxylate + NAD  (cytosol)
   Genes: rpy:Y013_13595

2. 2-fluorobenzoate,NADH:oxygen oxidoreductase (1,2-hydroxylating), EC 1.14.12.10
   2-Fluorobenzoate + NADH + O2 + H+ <-> 2-Fluorocyclohexadiene-cis,cis-1,2-diol-1-carboxylate + NAD  (cytosol)
   Genes: rpy:Y013_13595

3. 3-fluorobenzoate,NADH:oxygen oxidoreductase (1,2-hydroxylating), EC 1.14.12.10
   3-Fluorobenzoate + NADH + O2 + H+ <-> 3-Fluorocyclohexadiene-cis,cis-1,2-diol-1-carboxylate + NAD  (cytosol)
   Genes: rpy:Y013_13595

4. 2-fluorobenzoate,NADH:oxygen oxidoreductase (1,2-hydroxylating), EC 1.14.12.10
   NADH + O2 + H+ + 2-Fluorobenzoate <-> 6-Fluorocyclohexadiene-cis,cis-1,2-diol-1-carboxylate + NAD  (cytosol)
   Genes: rpy:Y013_13595

5. 3-fluorobenzoate,NADH:oxygen oxidoreductase (1,2-hydroxylating), EC 1.14.12.10
   NADH + O2 + H+ + 3-Fluorobenzoate <-> 5-Fluorocyclohexadiene-cis,cis-1,2-diol-1-carboxylate + NAD  (cytosol)
   Genes: rpy:Y013_13595